Galactose metabolism in Paenibacillus yonginensis DCY84
Subsystem of EMBL GEMs Paenibacillus yonginensis DCY84, a genome-scale metabolic model of Paenibacillus yonginensis DCY84. It holds 4 reactions and 2 genes.
The model file names no subsystems; reactions are grouped by the subsystem or pathway that their identifiers have in BiGG, VMH, KEGG or MetaCyc, so a group may be only a fragment of its pathway.

1. Galactose 1 phosphate uridylyltransferase, EC 2.7.7.64
   Alpha-D-Galactose 1-phosphate + H+ + UTP <-> Diphosphate + UDPgalactose  (cytosol)
   Genes: WP_099093089.1

2. Raffinose galactohydrolase, EC 3.2.1.22
   H2O + Raffinose -> D-Galactose + Sucrose  (cytosol)
   Genes: WP_068697371.1

3. Beta-glucuronidase (tryptophanyl)
   H2O + Tryptophanyl-beta-D-glucuronide -> D-Glucuronate + H+ + L-Tryptophan  (cytosol)

4. Glucuronosyltransferase (tryptophanyl)
   L-Tryptophan + UDP-D-glucuronate <-> UDP + Tryptophanyl-beta-D-glucuronide  (cytosol)